# One carbon pool by folate - Varanus komodoensis (Komodo dragon)
KEGG pathway vko00670
Organism: Varanus komodoensis (Komodo dragon) (Eukaryotes > Animals > Reptiles > Squamata)
Projected from a reference pathway through KEGG orthologs, so not all of it need apply to this organism.
Class: Metabolism > Metabolism of cofactors and vitamins

C1-unit interconversion, eukaryotes (module M00141, complete in this genome):
Step 1: Tetrahydrofolate <=> 5,10-Methylenetetrahydrofolate. 5,10-Methylenetetrahydrofolate + Glycine + H2O <=> Tetrahydrofolate + L-Serine (R00945, EC 2.1.2.1). Catalysed by glycine hydroxymethyltransferase: SHMT1 (123025045), SHMT2 (123029851).
Step 2: 5,10-Methylenetetrahydrofolate <=> 5,10-Methenyltetrahydrofolate. 5,10-Methylenetetrahydrofolate + NADP+ <=> 5,10-Methenyltetrahydrofolate + NADPH (R01220, EC 1.5.1.5). Catalysed by methylenetetrahydrofolate dehydrogenase (NADP+) / methenyltetrahydrofolate cyclohydrolase / formyltetrahydrofolate synthetase: MTHFD1 (123026675). Alternatively: 5,10-Methylenetetrahydrofolate + NAD+ <=> 5,10-Methenyltetrahydrofolate + NADH (R01218, EC 1.5.1.15). Catalysed by methylenetetrahydrofolate dehydrogenase(NAD+) / 5,10-methenyltetrahydrofolate cyclohydrolase: MTHFD2 (123016797), 123031875.
Step 3: 5,10-Methenyltetrahydrofolate <=> 10-Formyltetrahydrofolate. 5,10-Methenyltetrahydrofolate + H2O <=> 10-Formyltetrahydrofolate + H+ (R01655, EC 3.5.4.9). Catalysed by methylenetetrahydrofolate dehydrogenase (NADP+) / methenyltetrahydrofolate cyclohydrolase / formyltetrahydrofolate synthetase: MTHFD1; methylenetetrahydrofolate dehydrogenase(NAD+) / 5,10-methenyltetrahydrofolate cyclohydrolase: MTHFD2, 123031875.
Step 4: 10-Formyltetrahydrofolate <=> Tetrahydrofolate. Tetrahydrofolate + Formate + ATP <=> ADP + Orthophosphate + 10-Formyltetrahydrofolate (R00943, EC 6.3.4.3). Catalysed by methylenetetrahydrofolate dehydrogenase (NADP+) / methenyltetrahydrofolate cyclohydrolase / formyltetrahydrofolate synthetase: MTHFD1; monofunctional C1-tetrahydrofolate synthase, mitochondrial: MTHFD1L (123019737).

Methionine degradation (module M00035, complete in this genome):
Step 1: L-Methionine => S-Adenosyl-L-methionine. Orthophosphate + Diphosphate + S-Adenosyl-L-methionine <=> ATP + L-Methionine + H2O (R00177, EC 2.5.1.6). Catalysed by S-adenosylmethionine synthetase: MAT1A (123018344), MAT2A (123027150), MAT2B (123035574).
Step 2: S-Adenosyl-L-methionine => S-Adenosyl-L-homocysteine. S-Adenosyl-L-methionine + DNA cytosine <=> S-Adenosyl-L-homocysteine + 5-Methylcytosine in DNA (R04858, EC 2.1.1.37). Catalysed by DNA (cytosine-5)-methyltransferase 1: DNMT1 (123030008); DNA (cytosine-5)-methyltransferase 3: DNMT3A (123018760).
Step 3: S-Adenosyl-L-homocysteine => L-Homocysteine. S-Adenosyl-L-homocysteine + H2O <=> Adenosine + L-Homocysteine (R00192, EC 3.13.2.1). Catalysed by adenosylhomocysteinase: AHCYL2 (123023009), AHCYL1 (123029872), AHCY (123032005).
Step 4: L-Serine + L-Homocysteine => L-Cystathionine. L-Serine + L-Homocysteine <=> L-Cystathionine + H2O (R01290, EC 4.2.1.22). Catalysed by cystathionine beta-synthase: 123029065, 123029119.

Betaine biosynthesis, choline => betaine (module M00555, complete in this genome):
Step 1: Choline => Betaine aldehyde. Choline + Acceptor <=> Betaine aldehyde + Reduced acceptor (R01025, EC 1.1.99.1). Catalysed by choline dehydrogenase: CHDH (123034174).
Step 2: Betaine aldehyde => Betaine. Betaine aldehyde + NAD+ + H2O <=> Betaine + NADH + 2 H+ (R02565, EC 1.2.1.8). Catalysed by aldehyde dehydrogenase family 7 member A1: ALDH7A1 (123031275). Alternatively: Betaine aldehyde + NADP+ + H2O <=> Betaine + NADPH + 2 H+ (R02566, EC 1.2.1.8). Catalysed by aldehyde dehydrogenase family 7 member A1: ALDH7A1.

Betaine metabolism, animals, betaine => glycine (module M00974, complete in this genome):
Step 1: Betaine => N,N-Dimethylglycine. Betaine + L-Homocysteine <=> N,N-Dimethylglycine + L-Methionine (R02821, EC 2.1.1.5). Catalysed by betaine-homocysteine S-methyltransferase: 123031562.
Step 2: N,N-Dimethylglycine => Sarcosine. N,N-Dimethylglycine + Tetrahydrofolate + Electron-transferring flavoprotein <=> Sarcosine + 5,10-Methylenetetrahydrofolate + Reduced electron-transferring flavoprotein (R01565, EC 1.5.8.4). Catalysed by dimethylglycine dehydrogenase: DMGDH (123031610).
Step 3: Sarcosine => Glycine. Sarcosine + Tetrahydrofolate + Electron-transferring flavoprotein <=> Glycine + 5,10-Methylenetetrahydrofolate + Reduced electron-transferring flavoprotein (R00611, EC 1.5.8.3). Catalysed by sarcosine dehydrogenase: SARDH (123035146).

Further reactions:
  L-Cystathionine => L-Cysteine. L-Cystathionine + H2O <=> L-Cysteine + Ammonia + 2-Oxobutanoate (R01001, EC 4.4.1.1). Catalysed by cystathionine gamma-lyase: CTH (123028640).
  5-Methyltetrahydrofolate <=> Tetrahydrofolate. 5-Methyltetrahydrofolate + L-Homocysteine <=> Tetrahydrofolate + L-Methionine (R00946, EC 2.1.1.13). Catalysed by 5-methyltetrahydrofolate--homocysteine methyltransferase: MTR (123018081).
  Tetrahydrofolate <=> 5,10-Methylenetetrahydrofolate. [Protein]-S8-aminomethyldihydrolipoyllysine + Tetrahydrofolate <=> Dihydrolipoylprotein + 5,10-Methylenetetrahydrofolate + Ammonia (R04125, EC 2.1.2.10). Catalysed by glycine cleavage system T protein (aminomethyltransferase): AMT (123034058).
  5,10-Methylenetetrahydrofolate => 5-Methyltetrahydrofolate. 5-Methyltetrahydrofolate + NADP+ <=> 5,10-Methylenetetrahydrofolate + NADPH + H+ (R01224, EC 1.5.1.53). Catalysed by methylenetetrahydrofolate reductase (NADPH): MTHFR (123031059).
  5,10-Methylenetetrahydrofolate <=> Dihydrofolate. dUMP + 5,10-Methylenetetrahydrofolate <=> Dihydrofolate + dTMP (R02101, EC 2.1.1.45). Catalysed by thymidylate synthase: TYMS (123020376).
  Dihydrofolate <=> Tetrahydrofolate. Tetrahydrofolate + NAD+ <=> Dihydrofolate + NADH + H+ (R00936, EC 1.5.1.3). Catalysed by dihydrofolate reductase: DHFR (123031657).
  Dihydrofolate <=> Tetrahydrofolate. Tetrahydrofolate + NADP+ <=> Dihydrofolate + NADPH + H+ (R00939, EC 1.5.1.3). Catalysed by dihydrofolate reductase: DHFR.
  5,10-Methenyltetrahydrofolate => Folinic acid. Folinic acid <=> 5,10-Methenyltetrahydrofolate + H2O (R02300, EC 2.1.2.10). Catalysed by glycine cleavage system T protein (aminomethyltransferase): AMT.
  Folinic acid => 5,10-Methenyltetrahydrofolate. ATP + Folinic acid + H+ <=> ADP + Orthophosphate + 5,10-Methenyltetrahydrofolate (R02301, EC 6.3.3.2). Catalysed by 5-formyltetrahydrofolate cyclo-ligase: MTHFS (123027740).
  5,10-Methenyltetrahydrofolate <=> 5-Formiminotetrahydrofolate. 5-Formiminotetrahydrofolate + H+ <=> 5,10-Methenyltetrahydrofolate + Ammonia (R02302, EC 4.3.1.4). Catalysed by glutamate formiminotransferase / formiminotetrahydrofolate cyclodeaminase: FTCD (123024323).
  5-Formiminotetrahydrofolate <=> Tetrahydrofolate. 5-Formiminotetrahydrofolate + L-Glutamate <=> Tetrahydrofolate + N-Formimino-L-glutamate (R02287, EC 2.1.2.5). Catalysed by glutamate formiminotransferase / formiminotetrahydrofolate cyclodeaminase: FTCD.
  5,10-Methenyltetrahydrofolate => Tetrahydrofolate. 5'-Phosphoribosylglycinamide + 5,10-Methenyltetrahydrofolate + H2O <=> 5'-Phosphoribosyl-N-formylglycinamide + Tetrahydrofolate (R04326, EC 2.1.2.2). Catalysed by phosphoribosylamine--glycine ligase / phosphoribosylglycinamide formyltransferase / phosphoribosylformylglycinamidine cyclo-ligase: GART (123029412), 123029413.
  Folinic acid => Tetrahydrofolate. Folinic acid + L-Glutamate <=> Tetrahydrofolate + N-Formyl-L-glutamate (R03189, EC 2.1.2.5). Catalysed by glutamate formiminotransferase / formiminotetrahydrofolate cyclodeaminase: FTCD.
  10-Formyltetrahydrofolate => Tetrahydrofolate. 10-Formyltetrahydrofolate + NADP+ + H2O <=> Tetrahydrofolate + CO2 + NADPH + H+ (R00941, EC 1.5.1.6). Catalysed by formyltetrahydrofolate dehydrogenase: ALDH1L2 (123028917).
  10-Formyltetrahydrofolate <=> Tetrahydrofolate. 10-Formyltetrahydrofolate + 5'-Phosphoribosylglycinamide <=> Tetrahydrofolate + 5'-Phosphoribosyl-N-formylglycinamide (R04325, EC 2.1.2.2). Catalysed by phosphoribosylamine--glycine ligase / phosphoribosylglycinamide formyltransferase / phosphoribosylformylglycinamidine cyclo-ligase: GART, 123029413.
  10-Formyltetrahydrofolate <=> Tetrahydrofolate. 10-Formyltetrahydrofolate + 1-(5'-Phosphoribosyl)-5-amino-4-imidazolecarboxamide <=> Tetrahydrofolate + 1-(5'-Phosphoribosyl)-5-formamido-4-imidazolecarboxamide (R04560, EC 2.1.2.3). Catalysed by phosphoribosylaminoimidazolecarboxamide formyltransferase / IMP cyclohydrolase: ATIC (123024407).
  Glycine + S-Adenosyl-L-methionine => Sarcosine + S-Adenosyl-L-homocysteine. S-Adenosyl-L-methionine + Glycine <=> S-Adenosyl-L-homocysteine + Sarcosine (R00367, EC 2.1.1.20). Catalysed by glycine N-methyltransferase: GNMT (123023227).
  Folate => Tetrahydrofolate. Tetrahydrofolate + 2 NAD+ <=> Folate + 2 NADH + 2 H+ (R00937, EC 1.5.1.3). Catalysed by dihydrofolate reductase: DHFR.
  Folate => Tetrahydrofolate. Tetrahydrofolate + 2 NADP+ <=> Folate + 2 NADPH + 2 H+ (R00940, EC 1.5.1.3). Catalysed by dihydrofolate reductase: DHFR.
  Folate <=> Dihydrofolate. Dihydrofolate + NAD+ <=> Folate + NADH + H+ (R02235, EC 1.5.1.3). Catalysed by dihydrofolate reductase: DHFR.
  Folate <=> Dihydrofolate. Dihydrofolate + NADP+ <=> Folate + NADPH + H+ (R02236, EC 1.5.1.3). Catalysed by dihydrofolate reductase: DHFR.

Other genes on the map:
  GLDC (123031655): glycine dehydrogenase (decarboxylating), mitochondrial [K00281; EC 1.4.4.2]
  DLD (123019999): dihydrolipoyl dehydrogenase, mitochondrial [K00382; EC 1.8.1.4]
  GCSH (123025499): glycine cleavage system H protein, mitochondrial [K02437]

Modules complete in this genome:
  Methionine degradation (M00035)
  C1-unit interconversion, eukaryotes (M00141)
  Cysteine biosynthesis, homocysteine + serine => cysteine (M00338)
  Betaine biosynthesis, choline => betaine (M00555)
  Glycine cleavage system (M00621)
  Betaine metabolism, animals, betaine => glycine (M00974)
